S-adenosyl-L-methionine biosynthesis in Enterovibrio coralii

Class: Amino-acid biosynthesis. Proteins placed by automatic annotation (unreviewed entries).

Sub-pathway: S-adenosyl-L-methionine from L-methionine
Step 1 of 1: methionine adenosyltransferase (EC 2.5.1.6). Genes: metK (ATN88_14185, A0A135I3W7)
  L-methionine + ATP + H2O = S-adenosyl-L-methionine + phosphate + diphosphate [RHEA:21080]
